Taurine and hypotaurine metabolism - Streptomyces gobiensis
KEGG pathway sgob00430
Organism: Streptomyces gobiensis (Prokaryotes > Bacteria > Actinomycetota > Streptomyces)
Derived from the reference map by orthology, which does not show that the pathway is active here.
Class: Metabolism > Metabolism of other amino acids

[Phosphate acetyltransferase-acetate kinase pathway, acetyl-CoA => acetate (module M00579, complete in this genome)]
1) Acetyl-CoA <=> Acetyl phosphate. Acetyl-CoA + Orthophosphate <=> CoA + Acetyl phosphate (R00230, EC 2.3.1.8). Catalysed by phosphate acetyltransferase: pta (test1122_19570).
2) Acetyl phosphate <=> Acetate. ATP + Acetate <=> ADP + Acetyl phosphate (R00315, EC 2.7.2.1). Catalysed by acetate kinase: test1122_19565.

[Further reactions]
L-Cysteate => Taurine. L-Cysteate <=> Taurine + CO2 (R01682, EC 4.1.1.15). Catalysed by glutamate decarboxylase: test1122_24560.
2-Oxoglutarate + Taurine => L-Glutamate + Sulfoacetaldehyde. Taurine + 2-Oxoglutarate <=> Sulfoacetaldehyde + L-Glutamate (R01684, EC 2.6.1.55). Catalysed by taurine---2-oxoglutarate transaminase: test1122_14060.
L-Glutamate => 2-Oxoglutarate. L-Glutamate + NAD+ + H2O <=> 2-Oxoglutarate + Ammonia + NADH + H+ (R00243, EC 1.4.1.2). Catalysed by glutamate dehydrogenase: test1122_08355.
Taurine => 5-L-Glutamyl-taurine. (5-L-Glutamyl)-peptide + Taurine <=> Peptide + 5-L-Glutamyl-taurine (R01687, EC 2.3.2.2). Catalysed by gamma-glutamyltranspeptidase / glutathione hydrolase: ggt (test1122_22775), test1122_23175.
L-Alanine <=> Pyruvate. L-Alanine + NAD+ + H2O <=> Pyruvate + Ammonia + NADH + H+ (R00396, EC 1.4.1.1). Catalysed by alanine dehydrogenase: ald (test1122_01960).
3-Sulfino-L-alanine => Hypotaurine. 3-Sulfino-L-alanine <=> Hypotaurine + CO2 (R02466, EC 4.1.1.15). Catalysed by glutamate decarboxylase: test1122_24560.

[Modules complete in this genome]
Phosphate acetyltransferase-acetate kinase pathway, acetyl-CoA => acetate (M00579)
